Organism: Bos taurus

Inferred computationally, by protein orthology, from the curated human pathway; names of forms and residue numbers follow that pathway's proteins.

Steps in order:

Step 1. ALOX12:Fe2+ oxidises DPAn-3 to 14(S)-Hp-DPAn-3
Reaction: DPAn-3 + O2 → 14(S)-Hp-DPAn-3
Compartment: cytosol
Enzyme or catalyst: ALOX12:Fe2+, arachidonate 12(S)-lipoxygenase activity (EC 1.13.11.31)
Where:
  DPAn-3 = (7Z,10Z,13Z,16Z,19Z)-docosapentaenoate
  14(S)-Hp-DPAn-3 = (7Z,10Z,12E,14S,16Z,19Z)-14-hydroperoxydocosapentaenoate
  ALOX12:Fe2+ = complex of Fe2+, ALOX12
References, PMID: 23736886
Followed by: step 2

Step 2. ALOX12:Fe2+ dehydrogenates 14(S)-Hp-DPAn-3 to 13,14-epoxy-DPAn-3
Reaction: 14(S)-Hp-DHA + NADP+ → NADPH + 13,14(S)-epoxy-DPAn-3
Compartment: cytosol
Enzyme or catalyst: ALOX12:Fe2+, arachidonate 12(S)-lipoxygenase activity (EC 1.13.11.31)
Where:
  14(S)-Hp-DHA = (4Z,8E,10Z,12E,14S,16Z,19Z)-14-hydroperoxydocosahexaenoate
  13,14(S)-epoxy-DPAn-3 = (7Z,9E,11E,16Z,19Z)-13,14-epoxydocosapentaenoate
References, PMID: 23736886
Followed by: step 3

Step 3. ALOX5 oxidises 14(S)-Hp-DPAn-3 to MaR3n-3 DPA
Reaction: O2 + 14(S)-Hp-DPAn-3 → MaR3n-3 DPA
Compartment: cytosol
Enzyme or catalyst: ALOX5(1-674), oxidoreductase activity, acting on single donors with incorporation of molecular oxygen (EC 1.13)
Where:
  MaR3n-3 DPA = 14(S),21-dihydroxy-(7Z,10Z,12E,16Z,19Z)-docosapentaenoate
References, PMID: 28408222, 23736886

Participating genes (2): ALOX12, ALOX5

Name of the pathway: Biosynthesis of DPAn-3-derived maresins
Reactome R-BTA-9026290; GO: lipoxygenase pathway (GO:0019372)

Part of: Biosynthesis of DPAn-3 SPMs

References, PMID: 28408222, 25139562, 23736886